Malonyl-CoA biosynthesis in Flavobacterium fluvii

Class: Lipid metabolism. Proteins placed by automatic annotation (unreviewed entries).

Sub-pathway: malonyl-CoA from acetyl-CoA
Step 1 of 1: biotin carboxylase (EC 6.3.4.14). Genes: SAMN05443549_101312 (A0A1M5EF30)
  N(6)-biotinyl-L-lysyl-[protein] + hydrogencarbonate + ATP = N(6)-carboxybiotinyl-L-lysyl-[protein] + ADP + phosphate + H(+) [RHEA:13501]
Step 1 of 1: acetyl-CoA carboxytransferase (EC 2.1.3.15). Genes: accD (SAMN05443549_1011001, A0A1M5FXX5), accA (SAMN05443549_10952, A0A1M5P504)
  N(6)-carboxybiotinyl-L-lysyl-[protein] + acetyl-CoA = N(6)-biotinyl-L-lysyl-[protein] + malonyl-CoA [RHEA:54728]
